Protein modification > phosphorylation > TKL protein kinase superfamily > protein kinase (MAP3K-RAF)
Solanum lycopersicum, MapMan bin assignment (MapMan store resource 539)

Identifier: 18.4.1.30
Parent bin: Protein modification > phosphorylation > TKL protein kinase superfamily

Genes assigned to this bin (47):
- Solyc08g080457
- LOC101259335 (serine/threonine-protein kinase VIK)
- Solyc03g121780
- LOC101262634 (serine/threonine-protein kinase STY13)
- Solyc10g017490
- LOC101247014 (serine/threonine-protein kinase CTR1)
- CTR1 (ethylene-inducible CTR1-like protein kinase)
- LOC101252042 (MAPKKK-like serine/threonine kinase domain-containing protein)
- LOC101245854 (probable serine/threonine-protein kinase SIS8)
- LOC101257484 (serine/threonine-protein kinase 12)
- LOC101263087 (serine/threonine-protein kinase EDR1)
- LOC101251512 (serine/threonine-protein kinase 52)
- LOC101251143 (serine/threonine/tyrosine-protein kinase HT1-like)
- LOC101267790 (uncharacterized LOC101267790)
- Solyc09g009090
- Solyc08g007910
- LOC101268747 (serine/threonine-protein kinase 54-like)
- TCTR2 (CTR1-like protein kinase)
- Solyc12g019410
- CTR4 (CTR1-like protein kinase)
- Solyc12g094410
- LOC101248565 (serine/threonine-protein kinase 52)
- LOC101244446 (serine/threonine-protein kinase EDR1-like)
- LOC101257779 (serine/threonine-protein kinase 52)
- LOC101262305 (serine/threonine-protein kinase STY46-like)
- Solyc09g018060
- LOC101245786 (serine/threonine-protein kinase VIK)
- LOC101246645 (probable serine/threonine-protein kinase SIS8)
- LOC101256452 (serine/threonine-protein kinase STY13)
- LOC101263452 (uncharacterized LOC101263452)
- LOC101256020 (integrin-linked protein kinase 1-like protein)
- LOC101268228 (HCR1-like kinase)
- Solyc08g062140
- LOC101055536 (Hop-interacting protein THI135)
- LOC101261474 (serine/threonine-protein kinase STY13)
- LOC101265560 (serine/threonine-protein kinase STY13)
- LOC101263506 (serine/threonine/tyrosine-protein kinase HT1)
- LOC101257085 (RAF-like serine/threonine-protein kinase PRAF)
- LOC101268698 (uncharacterized LOC101268698)
- Solyc03g119140
- LOC101258727 (serine/threonine/tyrosine-protein kinase HT1-like)
- LOC101268522 (serine/threonine-protein kinase STY46)
- LOC101244097 (calcium/calmodulin-regulated receptor-like kinase)
- LOC101245728 (serine/threonine-protein kinase 12-like)
- LOC101255467 (serine/threonine-protein kinase STY13-like)
- LOC101254558 (serine/threonine-protein kinase 12-like)
- LOC104646606 (serine/threonine/tyrosine-protein kinase HT1-like)
